MapMan bin: Cell cycle organisation > germline development > male germ cell division
Species: Citrus clementina
Database: MapMan bin assignment (PLAZA 5.0)
Identifier: 13.7.1
Parent bin: Cell cycle organisation > germline development
Child terms with annotated genes: Cell cycle organisation > germline development > male germ cell division > transcription factor (DUO1) (1); Cell cycle organisation > germline development > male germ cell division > regulatory factor (DAZ) (1); Cell cycle organisation > germline development > male germ cell division > regulatory factor (DUO3) (1); Cell cycle organisation > germline development > male germ cell division > E3 ubiquitin protein ligase (APD) (3)

Cell cycle organisation > germline development > male germ cell division > transcription factor (DUO1) (1):
LOC18048659

Cell cycle organisation > germline development > male germ cell division > regulatory factor (DAZ) (1):
LOC18034386

Cell cycle organisation > germline development > male germ cell division > regulatory factor (DUO3) (1):
LOC18038123

Cell cycle organisation > germline development > male germ cell division > E3 ubiquitin protein ligase (APD) (3):
- Ciclev10003482m.g
- LOC18034176 (uncharacterized LOC18034176)
- LOC18038115 (uncharacterized LOC18038115)
